L-arabinan degradation in Silvibacterium bohemicum

Class: Glycan metabolism. Proteins placed by automatic annotation (unreviewed entries).

Other members. Genes: HNQ77_003321 (A0A841JVE7)
